Ubiquinone biosynthesis in Rhodanobacter denitrificans

Class: Cofactor biosynthesis. Proteins placed by automatic annotation (unreviewed entries).

Member: 4-hydroxybenzoate polyprenyltransferase (EC 2.5.1.39). Genes: ubiA (R2APBS1_3662, M4NKW4), ubiA (DEO45_09880, A0A368KE79)
  all-trans-octaprenyl diphosphate + 4-hydroxybenzoate = 4-hydroxy-3-(all-trans-octaprenyl)benzoate + diphosphate [RHEA:27782]
Member: 2-methoxy-6-polyprenyl-1,4-benzoquinol methylase (EC 2.1.1.201); demethylmenaquinone methyltransferase (EC 2.1.1.163). Genes: ubiE (R2APBS1_3565, M4NLT7), ubiE (DEO45_10335, A0A368KFR0)
  a 2-methoxy-6-(all-trans-polyprenyl)benzene-1,4-diol + S-adenosyl-L-methionine = a 5-methoxy-2-methyl-3-(all-trans-polyprenyl)benzene-1,4-diol + S-adenosyl-L-homocysteine + H(+) [RHEA:28286]
  a 2-demethylmenaquinol + S-adenosyl-L-methionine = a menaquinol + S-adenosyl-L-homocysteine + H(+) [RHEA:42640]
Member: 3-demethylubiquinol 3-O-methyltransferase (EC 2.1.1.64); 2-polyprenyl-6-hydroxyphenol methylase (EC 2.1.1.222). Genes: ubiG (R2APBS1_1193, M4NEH6), ubiG (R2APBS1_3640, M4NIC9), ubiG (DEO45_09975, A0A368KEG5), ubiG (DEO45_04720, A0A368KIP9)
  a 3-demethylubiquinol + S-adenosyl-L-methionine = a ubiquinol + S-adenosyl-L-homocysteine + H(+) [RHEA:44380]
  a 3-(all-trans-polyprenyl)benzene-1,2-diol + S-adenosyl-L-methionine = a 2-methoxy-6-(all-trans-polyprenyl)phenol + S-adenosyl-L-homocysteine + H(+) [RHEA:31411]
Member: 3-demethoxyubiquinol 3-hydroxylase (EC 1.14.99.60). Genes: coq7 (R2APBS1_3383, M4NSD5), coq7 (DEO45_11140, A0A368KEV4)
  a 5-methoxy-2-methyl-3-(all-trans-polyprenyl)benzene-1,4-diol + AH2 + O2 = a 3-demethylubiquinol + A + H2O [RHEA:50908]
Other members. Genes: ubiJ (R2APBS1_3590, I4WJX8), R2APBS1_3591 (M4NIC8), R2APBS1_3249 (M4NJN8), ubiK (R2APBS1_3604, M4NKQ5), R2APBS1_2492 (M4NPK7), R2APBS1_3248 (M4NRZ7), DEO45_10190 (A0A368KC74), DEO45_11795 (A0A368KD00), ubiJ (DEO45_10195, A0A368KD25), DEO45_11790 (A0A368KF68), ubiK (DEO45_10140, A0A368KF86), DEO45_07275 (A0A368KFU0)
